L-isoleucine biosynthesis in Saccharolobus islandicus REY15A

Class: Amino-acid biosynthesis. Proteins placed by automatic annotation (unreviewed entries).

Sub-pathway: L-isoleucine from 2-oxobutanoate
Step 1 of 4: acetolactate synthase (EC 2.2.1.6). Genes: SiRe_1428 (F0NID0)
  2 pyruvate + H(+) = (2S)-2-acetolactate + CO2 [RHEA:25249]
Step 2 of 4: ketol-acid reductoisomerase (NADP(+)) (EC 1.1.1.86); ketol-acid reductoisomerase [NAD(P)(+)] (EC 1.1.1.383); ketol-acid reductoisomerase (NAD(+)) (EC 1.1.1.382). Genes: ilvC (SiRe_1430, F0NID2)
  (2R)-2,3-dihydroxy-3-methylbutanoate + NADP(+) = (2S)-2-acetolactate + NADPH + H(+) [RHEA:22068]
  (2R,3R)-2,3-dihydroxy-3-methylpentanoate + NADP(+) = (S)-2-ethyl-2-hydroxy-3-oxobutanoate + NADPH + H(+) [RHEA:13493]
  (2R)-2,3-dihydroxy-3-methylbutanoate + NAD(+) = (2S)-2-acetolactate + NADH + H(+) [RHEA:30627]
Step 3 of 4: dihydroxy-acid dehydratase (EC 4.2.1.9). Genes: ilvD (SiRe_2141, F0NCX5)
  (2R,3R)-2,3-dihydroxy-3-methylpentanoate = (S)-3-methyl-2-oxopentanoate + H2O [RHEA:27694]
  (2R)-2,3-dihydroxy-3-methylbutanoate = 3-methyl-2-oxobutanoate + H2O [RHEA:24809]

Not placed at a step:
Other members. Genes: SiRe_0753 (F0NGN6), SiRe_1872 (F0NI50)
